Organism: Anopheles quadriannulatus. Proteins placed by automatic annotation (unreviewed entries).

Member: trimethyllysine dioxygenase (EC 1.14.11.8). Genes: AQUA007639 (A0A182XCT9)
  N(6),N(6),N(6)-trimethyl-L-lysine + 2-oxoglutarate + O2 = (3S)-3-hydroxy-N(6),N(6),N(6)-trimethyl-L-lysine + succinate + CO2 [RHEA:14181]
Other members. Genes: AQUA010571 (A0A182XL26)

Pathway: carnitine biosynthesis (amine and polyamine biosynthesis) in Anopheles quadriannulatus.
